EMBL GEMs Salegentibacter holothuriorum DSM 23405: Anaplerotic Reactions
Organism: Salegentibacter holothuriorum DSM 23405
5 reactions and 8 genes.
The model file names no subsystems; reactions are grouped by the subsystem or pathway that their identifiers have in BiGG, VMH, KEGG or MetaCyc, so a group may be only a fragment of its pathway.

- L-Malate + Nicotinamide adenine dinucleotide phosphate → CO2 + Nicotinamide adenine dinucleotide phosphate - reduced + Pyruvate in the cytosol. Malic enzyme (NADP) (EC 1.1.1.40), encoded by WP_079719832.1.
- H2O + Diphosphate → H+ + 2 Phosphate in the cytosol. Inorganic diphosphatase (EC 3.6.1.1), encoded by WP_079719713.1 or WP_079720944.1 or WP_079721669.1.
- H2O + Inorganic triphosphate → H+ + Phosphate + Diphosphate in the cytosol. Inorganic triphosphatase (EC 3.6.1.25), encoded by WP_079719713.1 or WP_079720944.1.
- CO2 + H2O + Phosphoenolpyruvate → H+ + Oxaloacetate + Phosphate in the cytosol. Phosphoenolpyruvate carboxylase (EC 4.1.1.31), encoded by WP_079719117.1 or WP_079720292.1.
- ATP + Oxaloacetate → ADP + CO2 + Phosphoenolpyruvate in the cytosol. Phosphoenolpyruvate carboxykinase (EC 4.1.1.49), encoded by WP_079720640.1 or WP_079720746.1.

Genes: WP_079719832.1, WP_079719713.1, WP_079720944.1, WP_079721669.1, WP_079719117.1, WP_079720292.1, WP_079720640.1, WP_079720746.1